Pentose phosphate pathway - Phycobium rhodophyticola
KEGG pathway prhd00030
Organism: Phycobium rhodophyticola (Prokaryotes > Bacteria > Alphaproteobacteria > Phycobium)
The steps and any description are KEGG's general ones. This genome's genes are matched to them by orthology.
Only part of this genome's gene assignments is listed here.
Class: Metabolism > Carbohydrate metabolism

Reactions
  D-Ribulose 5-phosphate <=> D-Ribose 5-phosphate. D-Ribose 5-phosphate <=> D-Ribulose 5-phosphate (R01056, EC 5.3.1.6). Catalysed by ribose 5-phosphate isomerase A: rpiA (N4R57_01160).
